Protein modification > phosphorylation > protein serine/threonine phosphatase superfamily > PPM/PP2C Mn/Mg-dependent phosphatase families > clade A phosphatase
Salvia bowleyana, MapMan bin assignment (PLAZA 5.0)

Identifier: 18.4.25.2.1
Parent bin: Protein modification > phosphorylation > protein serine/threonine phosphatase superfamily > PPM/PP2C Mn/Mg-dependent phosphatase families

Genes assigned to this bin (9):
SalBow1G4678, SalBow4G1535, SalBow5G2542, SalBow6G2232, SalBow4G0301, SalBow6G6252, SalBow4G0498, SalBow6G3236, SalBow1G8143
